# Chromatin organisation > DNA methylation > RNA-directed DNA methylation (RdDM) pathway > RDR2-polymerase accessory protein (CLSY1/2)

Organism: Eucalyptus grandis
Source: MapMan bin assignment (PLAZA 5.0)

Genes assigned to this bin (1):
- LOC104421037 (SNF2 domain-containing protein CLASSY 1)

Identifier: 12.5.1.10
Parent bin: Chromatin organisation > DNA methylation > RNA-directed DNA methylation (RdDM) pathway
